A KEGG organism pathway
Organism: Gordonia terrae (Prokaryotes > Bacteria > Actinomycetota > Gordonia)
Projected from a reference pathway through KEGG orthologs, so not all of it need apply to this organism.

Genes:
  BCM27_10085: 16S ribosomal RNA [K01977]
  BCM27_14365: 16S ribosomal RNA [K01977]
  BCM27_18015: 16S ribosomal RNA [K01977]
  BCM27_10090: 23S ribosomal RNA [K01980]
  BCM27_14360: 23S ribosomal RNA [K01980]
  BCM27_18010: 23S ribosomal RNA [K01980]
  rrf (BCM27_10095): 5S ribosomal RNA [K01985]
  rrf (BCM27_14355): 5S ribosomal RNA [K01985]
  rrf (BCM27_18005): 5S ribosomal RNA [K01985]
  BCM27_14570: 30S ribosomal protein S1 [K02945]
  BCM27_10925: 30S ribosomal protein S2 [K02967]
  BCM27_19445: 30S ribosomal protein S3 [K02982]
  BCM27_18615: 30S ribosomal protein S4 [K02986]
  BCM27_18770: 30S ribosomal protein S5 [K02988]
  BCM27_24410: 30S ribosomal protein S6 [K02990]
  BCM27_19685: 30S ribosomal protein S7 [K02992]
  BCM27_18785: 30S ribosomal protein S8 [K02994]
  BCM27_08785: 30S ribosomal protein S9 [K02996]
  BCM27_19480: 30S ribosomal protein S10 [K02946]
  BCM27_18620: 30S ribosomal protein S11 [K02948]
  BCM27_19690: 30S ribosomal protein S12 [K02950]
  BCM27_18625: 30S ribosomal protein S13 [K02952]
  BCM27_00095: 30S ribosomal protein S14 [K02954]
  rpsN (BCM27_19275): 30S ribosomal protein S14 [K02954]
  BCM27_11195: 30S ribosomal protein S15 [K02956]
  BCM27_10825: 30S ribosomal protein S16 [K02959]
  BCM27_19430: 30S ribosomal protein S17 [K02961]
  BCM27_00100: 30S ribosomal protein S18 [K02963]
  BCM27_24400: 30S ribosomal protein S18 [K02963]
  BCM27_19455: 30S ribosomal protein S19 [K02965]
  BCM27_16395: 30S ribosomal protein S20 [K02968]
  BCM27_05940: 50S ribosomal protein L1 [K02863]
  BCM27_19460: 50S ribosomal protein L2 [K02886]
  BCM27_19475: 50S ribosomal protein L3 [K02906]
  BCM27_19470: 50S ribosomal protein L4 [K02926]
  BCM27_19280: 50S ribosomal protein L5 [K02931]
  BCM27_18780: 50S ribosomal protein L6 [K02933]
  BCM27_24395: 50S ribosomal protein L9 [K02939]
  BCM27_06035: 50S ribosomal protein L10 [K02864]
  BCM27_05935: 50S ribosomal protein L11 [K02867]
  BCM27_06040: 50S ribosomal protein L7/L12 [K02935]
  BCM27_08780: 50S ribosomal protein L13 [K02871]
  BCM27_19290: 50S ribosomal protein L14 [K02874]
  BCM27_18760: 50S ribosomal protein L15 [K02876]
  BCM27_19440: 50S ribosomal protein L16 [K02878]
  BCM27_18605: 50S ribosomal protein L17 [K02879]
  BCM27_18775: 50S ribosomal protein L18 [K02881]
  BCM27_10860: 50S ribosomal protein L19 [K02884]
  BCM27_14450: 50S ribosomal protein L20 [K02887]
  BCM27_10680: 50S ribosomal protein L21 [K02888]
  BCM27_19450: 50S ribosomal protein L22 [K02890]
  BCM27_19465: 50S ribosomal protein L23 [K02892]
  BCM27_19285: 50S ribosomal protein L24 [K02895]
  BCM27_08065: 50S ribosomal protein L25/general stress protein Ctc [K02897]
  BCM27_10685: 50S ribosomal protein L27 [K02899]
  BCM27_00085: 50S ribosomal protein L28 [K02902]
  BCM27_16495: 50S ribosomal protein L28 [K02902]
  BCM27_19435: 50S ribosomal protein L29 [K02904]
  BCM27_18765: 50S ribosomal protein L30 [K02907]
  BCM27_00075: 50S ribosomal protein L31 [K02909]
  BCM27_09960: 50S ribosomal protein L31 [K02909]
  BCM27_07450: 50S ribosomal protein L32 [K02911]
  BCM27_00090: 50S ribosomal protein L33 [K02913]
  BCM27_05910: 50S ribosomal protein L33 [K02913]
  BCM27_25280: 50S ribosomal protein L34 [K02914]
  BCM27_14455: 50S ribosomal protein L35 [K02916]
  BCM27_05240: 50S ribosomal protein L36 [K02919]
  BCM27_18630: 50S ribosomal protein L36 [K02919]

This pathway is Ribosome - Gordonia terrae.
KEGG pathway gta03010
Class: Genetic Information Processing > Translation
